Protein homeostasis > ubiquitin-proteasome system > N-degron pathways > Pro/N-degron pathway > GID ubiquitination complex
Tripterygium wilfordii, MapMan bin assignment (PLAZA 5.0)

Identifier: 19.2.1.3.1
Parent bin: Protein homeostasis > ubiquitin-proteasome system > N-degron pathways > Pro/N-degron pathway
Child terms with annotated genes: Protein homeostasis > ubiquitin-proteasome system > N-degron pathways > Pro/N-degron pathway > GID ubiquitination complex > component RanBPM/GID1 (1); Protein homeostasis > ubiquitin-proteasome system > N-degron pathways > Pro/N-degron pathway > GID ubiquitination complex > ubiquitin ligase component GID2 (4); Protein homeostasis > ubiquitin-proteasome system > N-degron pathways > Pro/N-degron pathway > GID ubiquitination complex > ubiquitin-conjugating component GID3 (7); Protein homeostasis > ubiquitin-proteasome system > N-degron pathways > Pro/N-degron pathway > GID ubiquitination complex > N-recognin component GID4/GID10 (1); Protein homeostasis > ubiquitin-proteasome system > N-degron pathways > Pro/N-degron pathway > GID ubiquitination complex > component GID5 (2); Protein homeostasis > ubiquitin-proteasome system > N-degron pathways > Pro/N-degron pathway > GID ubiquitination complex > deubiquitinase component (GID6/UBP14) (1); Protein homeostasis > ubiquitin-proteasome system > N-degron pathways > Pro/N-degron pathway > GID ubiquitination complex > component GID7 (4); Protein homeostasis > ubiquitin-proteasome system > N-degron pathways > Pro/N-degron pathway > GID ubiquitination complex > component GID8 (3); Protein homeostasis > ubiquitin-proteasome system > N-degron pathways > Pro/N-degron pathway > GID ubiquitination complex > component GID9 (1)

Protein homeostasis > ubiquitin-proteasome system > N-degron pathways > Pro/N-degron pathway > GID ubiquitination complex > component RanBPM/GID1 (1):
TWI59G1118

Protein homeostasis > ubiquitin-proteasome system > N-degron pathways > Pro/N-degron pathway > GID ubiquitination complex > ubiquitin ligase component GID2 (4):
TWI53G0127, TWI59G0593, TWI74G0699, TWI77G0833

Protein homeostasis > ubiquitin-proteasome system > N-degron pathways > Pro/N-degron pathway > GID ubiquitination complex > ubiquitin-conjugating component GID3 (7):
- TWI60G0570
- TWI39G0345
- TWI38G1793
- TWI81G0166
- TWI56G1131
- TWI12G0231
- TWI81G0175

Protein homeostasis > ubiquitin-proteasome system > N-degron pathways > Pro/N-degron pathway > GID ubiquitination complex > N-recognin component GID4/GID10 (1):
- TWI74G0393

Protein homeostasis > ubiquitin-proteasome system > N-degron pathways > Pro/N-degron pathway > GID ubiquitination complex > component GID5 (2):
- TWI34G1345
- TWI60G1569

Protein homeostasis > ubiquitin-proteasome system > N-degron pathways > Pro/N-degron pathway > GID ubiquitination complex > deubiquitinase component (GID6/UBP14) (1):
- TWI39G0400

Protein homeostasis > ubiquitin-proteasome system > N-degron pathways > Pro/N-degron pathway > GID ubiquitination complex > component GID7 (4):
TWI12G0775, TWI14G0856, TWI23G0089, TWI59G0554

Protein homeostasis > ubiquitin-proteasome system > N-degron pathways > Pro/N-degron pathway > GID ubiquitination complex > component GID8 (3):
- TWI38G0522
- TWI38G1717
- TWI63G1607

Protein homeostasis > ubiquitin-proteasome system > N-degron pathways > Pro/N-degron pathway > GID ubiquitination complex > component GID9 (1):
- TWI63G0514
